# Predicted complex DDX17-KHDRBS1-KLF13-NCOA5 and others
Organism: Homo sapiens
Complex Portal accession: CPX-17000

Components:
- YLPM1 (YLP motif-containing protein 1, UniProt P49750)
- RBM6 (RNA-binding protein 6, UniProt P78332)
- RBM3 (RNA-binding protein 3, UniProt P98179)
- KHDRBS1 (KH domain-containing, RNA-binding, signal transduction-associated protein 1, UniProt Q07666)
- ZNF638 (Zinc finger protein 638, UniProt Q14966)
- RBM12B (RNA-binding protein 12B, UniProt Q8IXT5)
- DDX17 (Probable ATP-dependent RNA helicase DDX17, UniProt Q92841)
- NCOA5 (Nuclear receptor coactivator 5, UniProt Q9HCD5)
- KLF13 (Krueppel-like factor 13, UniProt Q9Y2Y9)

hu.MAP: huMAP3_08096.1
Evidence: machine learning method evidence used in automatic assertion (ECO:0008004)